One subsystem of EMBL GEMs Bacillus niameyensis SIT3, a genome-scale metabolic model of Bacillus niameyensis SIT3: 4 reactions and 4 genes.
The model file names no subsystems; reactions are grouped by the subsystem or pathway that their identifiers have in BiGG, VMH, KEGG or MetaCyc, so a group may be only a fragment of its pathway.

- AMP + Inorganic triphosphate <-> ADP + Diphosphate in the cytosol. Adenylate kinase (Inorganic triphosphate) (EC 2.7.4.3), encoded by WP_062107628.1.
- CMP + H+ + H2O -> Ammonium + UMP in the cytosol. CMP deaminase (EC 3.5.4.12), encoded by WP_062104623.1.
- ATP + Ammonium + UTP -> ADP + CTP + 2 H+ + Phosphate in the cytosol. CTP synthase  NH3 (EC 6.3.4.2), encoded by WP_062108419.1.
- H+ + H2O + 5-Methylcytosine <-> Ammonium + Thymine in the cytosol. 5-Methylcytosine aminohydrolase (EC 3.5.4.1), encoded by WP_062107848.1.

Subsystem: Nucleotide Metabolism